PlantSEED subsystem: Phenylpropanoids general biosynthesis

Organism: Capsella rubella. PlantSEED functional roles with their genes and reactions; genes were assigned by protein similarity to curated Arabidopsis enzymes.

Phenylalanine ammonia-lyase (EC 4.3.1.24)
  genes: Carubv10013086m, Carubv10022721m, Carubv10016752m
  L-Phenylalanine <=> NH3 + (E)-Cinnamate
  L-Tyrosine => NH3 + 4-Coumarate
Trans-cinnamate 4-monooxygenase (EC 1.14.13.11)
  genes: Carubv10023044m
  NADPH + O2 + H+ + (E)-Cinnamate => H2O + NADP + 4-Coumarate
Ferulate-5-hydroxylase (EC 1.14.13.-)
  genes: Carubv10004440m, Carubv10007572m
  NADPH + O2 + H+ + Ferulaldehyde => H2O + NADP + 5-Hydroxyconiferaldehyde
  NADPH + O2 + H+ + Ferulate => H2O + NADP + 5-Hydroxyferulate
Coniferyl-aldehyde dehydrogenase (EC 1.2.1.68)
  genes: Carubv10013510m
  H2O + NADP + Sinapaldehyde => NADPH + 2 H+ + Sinapate
  H2O + NAD + Ferulaldehyde <=> NADH + 2 H+ + Ferulate
  H2O + NADP + Ferulaldehyde <=> NADPH + 2 H+ + Ferulate

Class: Cell wall

MetaCyc pathways covered: ferulate and sinapate biosynthesis; trans-cinnamoyl-CoA biosynthesis; phenylpropanoid biosynthesis, initial reactions